A KEGG organism pathway
Organism: Zhongshania aliphaticivorans (Prokaryotes > Bacteria > other Gammaproteobacteria > Zhongshania)
Genes are placed on KEGG's reference pathway by orthology. The organism may not use every step.
Only part of this genome's gene assignments is listed here.

Reactions:
UDP-glucose => UDP-glucuronate. UDP-glucose + H2O + 2 NAD+ <=> UDP-glucuronate + 2 NADH + 2 H+ (R00286, EC 1.1.1.22). Catalysed by UDPglucose 6-dehydrogenase: AZF00_01120, AZF00_01185.
D-Glucuronolactone <=> D-Glucarate. D-Glucuronolactone + NAD+ + 2 H2O <=> D-Glucarate + NADH + H+ (R02957, EC 1.2.1.3). Catalysed by aldehyde dehydrogenase (NAD+): AZF00_13940, AZF00_17805.
2,5-Dioxopentanoate <=> 2-Oxoglutarate. 2,5-Dioxopentanoate + NADP+ + H2O <=> 2-Oxoglutarate + NADPH + H+ (R00264, EC 1.2.1.3). Catalysed by aldehyde dehydrogenase (NAD+): AZF00_13940, AZF00_17805.

The pathway described above: Ascorbate and aldarate metabolism - Zhongshania aliphaticivorans
KEGG pathway zal00053
Class: Metabolism > Carbohydrate metabolism
